16bestgem Desmarestia herbacea MALE, a genome-scale metabolic model of Desmarestia herbacea: subsystems with one or two reactions (part 8 of 11)

8-amino-7-oxononanoate biosynthesis I
- a pimeloyl-[acp] + L-alanine + H+ → (8S)-8-amino-7-oxononanoate + CO2 + a soluble [acyl-carrier protein] in the cytosol. RXN-11484, encoded by (D_herbacea_M_contig59_13084_1) or (D_herbacea_M_contig50_11978_1) or (D_herbacea_M_contig5_11861_1).

8-amino-7-oxononanoate biosynthesis IV
- a pimeloyl-[acp] + L-alanine + H+ → (8S)-8-amino-7-oxononanoate + CO2 + a soluble [acyl-carrier protein] in the cytosol. RXN-11484, encoded by (D_herbacea_M_contig59_13084_1) or (D_herbacea_M_contig50_11978_1) or (D_herbacea_M_contig5_11861_1).

farnesylcysteine salvage pathway
- S-(2E,6E)-farnesyl-L-cysteine + dioxygen + H2O → (2E,6E)-farnesal + L-cysteine + hydrogen peroxide in the cytosol. FC lyase, encoded by D_herbacea_M_contig52_12226_1.
- CTP + (2E,6E)-farnesol → CDP + (2E,6E)-farnesyl phosphate + H+ in the cytosol. CTP:2-trans,6-trans-farnesol O-phosphotransferase, encoded by D_herbacea_M_contig260_7027_1.

arachidonate biosynthesis I (6-desaturase, lower eukaryotes)
- 2 H+ + a [glycerolipid]-linoleate + dioxygen + 2 a ferrocytochrome b5 → a [glycerolipid]-γ-linolenate + 2 a ferricytochrome b5 + 2 H2O in the cytosol. RXN-11680, encoded by (D_herbacea_M_contig37_9490_1) or (D_herbacea_M_contig202_5284_1) or (D_herbacea_M_contig177_4078_1).

sulfolactate degradation I
- (2S)-3-sulfolactate + NAD+ ⇌ 3-sulfopyruvate + NADH + H+ in the cytosol. (R)-2-Hydroxyacid:NAD+ oxidoreductase, encoded by D_herbacea_M_contig116_1293_1.

sulfolactate degradation III
- L-cysteate + 2-oxoglutarate ⇌ 3-sulfopyruvate + L-glutamate in the cytosol. L-Cysteate:2-oxoglutarate aminotransferase, encoded by (D_herbacea_M_contig74_14529_1) or (D_herbacea_M_contig15_2864_1) or (D_herbacea_M_contig392_9999_1) or (D_herbacea_M_contig4_10224_1 and D_herbacea_M_contig4_10222_1 and D_herbacea_M_contig4_10225_1) or (D_herbacea_M_contig4_10222_1).

coenzyme M biosynthesis II
- L-cysteate + 2-oxoglutarate ⇌ 3-sulfopyruvate + L-glutamate in the cytosol. L-Cysteate:2-oxoglutarate aminotransferase, encoded by (D_herbacea_M_contig74_14529_1) or (D_herbacea_M_contig15_2864_1) or (D_herbacea_M_contig392_9999_1) or (D_herbacea_M_contig4_10224_1 and D_herbacea_M_contig4_10222_1 and D_herbacea_M_contig4_10225_1) or (D_herbacea_M_contig4_10222_1).

juvenile hormone III biosynthesis I
- (2E,6E)-farnesyl diphosphate + H2O → H+ + (2E,6E)-farnesyl phosphate + phosphate in the cytosol. farnesyl diphosphate phosphatase, encoded by D_herbacea_M_contig183_4335_1.

cholesterol biosynthesis III (via desmosterol)
- 5α-cholesta-7,24-dien-3β-ol + 2 a ferrocytochrome b5 + dioxygen + 2 H+ → 7-dehydrodesmosterol + 2 a ferricytochrome b5 + 2 H2O in the cytosol. RXN-11887, encoded by (D_herbacea_M_contig204_5329_1) or (D_herbacea_M_contig2_4991_1).
- 7-dehydrodesmosterol + NADPH + H+ → desmosterol + NADP+ in the cytosol. RXN66-27, encoded by (D_herbacea_M_contig255_6833_1) or (D_herbacea_M_contig21_5523_1).

neurosporaxanthin biosynthesis
- torulene + dioxygen → 4'-apo-β-carotenal + 3-methylbut-2-enal in the cytosol. CAO-2, encoded by D_herbacea_M_contig225_6034_1.

spermine and spermidine degradation I
- N1-acetylspermidine + dioxygen + H2O → putrescine + 3-acetamidopropanal + hydrogen peroxide in the cytosol. N1-acetylspermidine:oxygen oxidoreductase (3-acetamidopropanal-forming), encoded by D_herbacea_M_contig166_3635_1 and D_herbacea_M_contig117_1334_1 and D_herbacea_M_contig166_3632_1 and D_herbacea_M_contig166_3633_1 and D_herbacea_M_contig166_3636_1.
- spermine + dioxygen + H2O → spermidine + 3-aminopropanal + hydrogen peroxide in the cytosol. poylamine oxidase, encoded by (D_herbacea_M_contig166_3635_1 and D_herbacea_M_contig117_1334_1 and D_herbacea_M_contig166_3632_1 and D_herbacea_M_contig166_3633_1 and D_herbacea_M_contig166_3636_1) or (D_herbacea_M_contig104_569_1) or (D_herbacea_M_contig65_13732_1).

L-ascorbate degradation IV
- L-idonate + NAD+ → 5-dehydro-D-gluconate + NADH + H+ in the cytosol. L-Idonate:NAD oxidoreductase, encoded by D_herbacea_M_contig147_2714_1.

globo-series glycosphingolipids biosynthesis
- UDP-α-D-galactose + a β-D-glucosyl-N-acylsphingosine → a lactosylceramide + H+ + UDP in the cytosol. 1-4 galactosyltransferase, encoded by D_herbacea_M_contig167_3676_1.
- CMP-N-acetyl-β-neuraminate + SSEA-3 → SSEA-4 + CMP + H+ in the cytosol. RXN-18299, encoded by D_herbacea_M_contig263_7090_1.

ganglio-series glycosphingolipids biosynthesis
- UDP-α-D-galactose + a β-D-glucosyl-N-acylsphingosine → a lactosylceramide + H+ + UDP in the cytosol. 1-4 galactosyltransferase, encoded by D_herbacea_M_contig167_3676_1.
- CMP-N-acetyl-β-neuraminate + a ganglioside GA1 → CMP + H+ + a ganglioside GM1b in the cytosol. RXN-18287, encoded by D_herbacea_M_contig263_7090_1.

neolacto-series glycosphingolipids biosynthesis
- UDP-α-D-galactose + a β-D-glucosyl-N-acylsphingosine → a lactosylceramide + H+ + UDP in the cytosol. 1-4 galactosyltransferase, encoded by D_herbacea_M_contig167_3676_1.

rhamnogalacturonan type I degradation II (bacteria)
- a rhamnogalacturonan type I + H2O → [rhamnogalacturonan I oligosaccharide]-α-L-rhamnose + 4-deoxy-4,5-unsaturated α-D-galactopyranosyluronate-[rhamnogalacturonan I oligosaccharide] in the cytosol. RG-lyase, encoded by (D_herbacea_M_contig230_6266_1) or (D_herbacea_M_contig53_12374_1) or (D_herbacea_M_contig233_6329_1).

sulfoquinovosyl diacylglycerol biosynthesis
- UDP-α-D-glucose + sulfite + H+ → UDP-α-D-sulfoquinovopyranose + H2O in the cytosol. UDP-6-sulfo-6-deoxyglucose sulfohydrolase, encoded by (D_herbacea_M_contig8_14945_1) or (D_herbacea_M_contig54_12523_1) or (D_herbacea_M_contig26_6989_1).

galactolipid biosynthesis II
- UDP-α-D-galactose + a 1,2-diacyl-3-O-(β-D-galactopyranosyl)-sn-glycerol → H+ + an α,β-digalactosyldiacylglycerol + UDP in the cytosol. DGD1, encoded by (D_herbacea_M_contig34_8981_1) or (D_herbacea_M_contig1_234_1) or (D_herbacea_M_contig21_5585_1) or (D_herbacea_M_contig1_234_1 and D_herbacea_M_contig1_235_1) or (D_herbacea_M_contig1_234_1 and D_herbacea_M_contig34_8981_1 and D_herbacea_M_contig1_235_1 and D_herbacea_M_contig21_5585_1).

carotenoid cleavage
- all-trans-10'-apo-β-carotenal + dioxygen → 13-apo-β-carotenone + (2E,4E,6E)-4-methylocta-2,4,6-trienedial in the cytosol. all-trans-β-apo-10'-carotenal 13,14-cleaving dioxygenase, encoded by D_herbacea_M_contig1_243_1 and D_herbacea_M_contig1_242_1.

L-ascorbate degradation II (bacterial, aerobic)
- 2 L-ascorbate + hydrogen peroxide → L-ascorbate + dehydroascorbate + 2 H2O in the cytosol. L-Ascorbate:hydrogen-peroxide oxidoreductase, encoded by (D_herbacea_M_contig239_6422_1) or (D_herbacea_M_contig134_2185_1) or (D_herbacea_M_contig157_3181_1) or (D_herbacea_M_contig23_6196_1) or (D_herbacea_M_contig239_6422_1 and D_herbacea_M_contig23_6196_1 and D_herbacea_M_contig134_2185_1) or (D_herbacea_M_contig239_6422_1 and D_herbacea_M_contig134_2185_1).
- dehydroascorbate + H2O → 2,3-didehydro-L-gulonate in the cytosol. L-Dehydroascorbate lactonohydrolase, no gene assigned.

tRNA-uridine 2-thiolation (cytoplasmic)
- S-adenosyl-L-methionine + a carboxymethyluridine34 in tRNA → a 5-(2-methoxy-2-oxoethyl)uridine34 in tRNA + S-adenosyl-L-homocysteine in the cytosol. ABH8, encoded by (D_herbacea_M_contig435_10822_1) or (D_herbacea_M_contig378_9673_1) or (D_herbacea_M_contig288_7789_1) or (D_herbacea_M_contig288_7789_1 and D_herbacea_M_contig288_7790_1 and D_herbacea_M_contig378_9673_1 and D_herbacea_M_contig288_7791_1) or (D_herbacea_M_contig288_7790_1 and D_herbacea_M_contig288_7791_1).

fatty acid beta-oxidation V (unsaturated, odd number, di-isomerase-dependent)
- a (3E,5Z)-alka-3,5-dienoyl-CoA → a (2E,4E)-2,4-dienoyl-CoA in the cytosol. delta(3,5)-delta(2,4)-dienoyl-CoA isomerase, encoded by (D_herbacea_M_contig212_5643_1) or (D_herbacea_M_contig27_7319_1) or (D_herbacea_M_contig212_5643_1 and D_herbacea_M_contig27_7319_1).

retinoate biosynthesis I
- an all-trans retinol-[cellular-retinol-binding-protein] + NAD+ → an all-trans retinal-[cellular-retinol-binding-protein] + NADH + H+ in the cytosol. NAD-retinol dehydrogenase, encoded by (D_herbacea_M_contig152_3011_1 and D_herbacea_M_contig152_3012_1) or (D_herbacea_M_contig96_16040_1) or (D_herbacea_M_contig44_10881_1).

L-alanine biosynthesis III
- L-cysteine + an unsulfurated → L-alanine + a sulfurated in the cytosol. IscS, encoded by (D_herbacea_M_contig131_2030_1) or (D_herbacea_M_contig40_10299_1) or (D_herbacea_M_contig423_10674_1) or (D_herbacea_M_contig299_7968_1) or (D_herbacea_M_contig551_12686_1) or (D_herbacea_M_contig66_13813_1) or (D_herbacea_M_contig551_12686_1 and D_herbacea_M_contig299_7968_1 and D_herbacea_M_contig65_13741_1).

thiamine diphosphate biosynthesis II (Bacillus)
- 2-(2-carboxy-4-methylthiazol-5-yl)ethyl phosphate + 4-amino-2-methyl-5-(diphosphooxymethyl)pyrimidine + 2 H+ → thiamine phosphate + CO2 + diphosphate in the cytosol. 2-methyl-4-amino-5-hydroxymethylpyrimidine-diphosphate:2-(2-carboxy-4-methylthiazol-5-yl)ethyl phosphate 2-methyl-4-aminopyrimidine-5-methenyltransferase, encoded by (D_herbacea_M_contig152_3026_1) or (D_herbacea_M_contig137_2278_1).

thiamine diphosphate biosynthesis III (Staphylococcus)
- 2-(2-carboxy-4-methylthiazol-5-yl)ethyl phosphate + 4-amino-2-methyl-5-(diphosphooxymethyl)pyrimidine + 2 H+ → thiamine phosphate + CO2 + diphosphate in the cytosol. 2-methyl-4-amino-5-hydroxymethylpyrimidine-diphosphate:2-(2-carboxy-4-methylthiazol-5-yl)ethyl phosphate 2-methyl-4-aminopyrimidine-5-methenyltransferase, encoded by (D_herbacea_M_contig152_3026_1) or (D_herbacea_M_contig137_2278_1).
- thiamine + ATP → H+ + thiamine diphosphate + AMP in the cytosol. ATP:thiamin pyrophosphotransferase, encoded by (D_herbacea_M_contig349_9150_1) or (D_herbacea_M_contig261_7054_1) or (D_herbacea_M_contig13_1901_1).

thiamine diphosphate biosynthesis I (E. coli)
- 2-[(2R,5Z)-2-carboxy-4-methylthiazol-5(2H)-ylidene]ethyl phosphate + 4-amino-2-methyl-5-(diphosphooxymethyl)pyrimidine + 2 H+ → thiamine phosphate + CO2 + diphosphate in the cytosol. thiamin phosphate synthase, encoded by (D_herbacea_M_contig152_3026_1) or (D_herbacea_M_contig137_2278_1).

base-degraded thiamine salvage
- aminomethylpyrimidine + H2O → 4-amino-2-methyl-5-pyrimidinemethanol + ammonium in the cytosol. 4-amino-5-aminomethyl-2-methylpyrimidine aminohydrolase, encoded by (D_herbacea_M_contig152_3026_1) or (D_herbacea_M_contig137_2278_1) or (D_herbacea_M_contig63_13602_1) or (D_herbacea_M_contig32_8588_1).

long chain fatty acid ester synthesis (engineered)
- CoA + a long-chain fatty acid + ATP → diphosphate + AMP + a long-chain fatty acyl-CoA in the cytosol. Palmitate:CoA ligase (AMP-forming), encoded by (D_herbacea_M_contig19_4495_1) or (D_herbacea_M_contig85_15388_1) or (D_herbacea_M_contig216_5717_1) or (D_herbacea_M_contig115_1282_1) or (D_herbacea_M_contig9_15644_1) or (D_herbacea_M_contig144_2603_1) or (D_herbacea_M_contig54_12480_1) or (D_herbacea_M_contig32_8532_1) or (D_herbacea_M_contig19_4463_1 and D_herbacea_M_contig244_6575_1 and D_herbacea_M_contig279_7557_1 and D_herbacea_M_contig279_7556_1 and D_herbacea_M_contig314_8474_1) or (D_herbacea_M_contig82_15211_1) or (D_herbacea_M_contig134_2153_1).
- a long-chain fatty acyl-CoA + ethanol → a long-chain acyl ethyl ester + CoA in the cytosol. ethanol—long-chain acyl CoA acyltransferase, encoded by (D_herbacea_M_contig18_4204_1) or (D_herbacea_M_contig520_12271_1 and D_herbacea_M_contig364_9424_1 and D_herbacea_M_contig897_15597_1 and D_herbacea_M_contig24_6473_1 and D_herbacea_M_contig897_15596_1 and D_herbacea_M_contig764_14709_1 and D_herbacea_M_contig764_14708_1) or (D_herbacea_M_contig233_6325_1) or (D_herbacea_M_contig373_9598_1 and D_herbacea_M_contig87_15484_1) or (D_herbacea_M_contig155_3107_1 and D_herbacea_M_contig155_3108_1) or (D_herbacea_M_contig24_6473_1) or (D_herbacea_M_contig34_8996_1) or (D_herbacea_M_contig373_9598_1).

selenate reduction
- ATP + H+ + selenate → adenosine 5'-phosphoselenate + diphosphate in the cytosol. ATP:sulfate adenylyltransferase, encoded by (D_herbacea_M_contig23_6135_1) or (D_herbacea_M_contig220_5939_1) or (D_herbacea_M_contig250_6737_1) or (D_herbacea_M_contig20_5117_1).

cholesterol degradation to androstenedione I (cholesterol oxidase)
- dioxygen + cholesterol → cholest-5-en-3-one + hydrogen peroxide in the cytosol. RXN-12778, encoded by D_herbacea_M_contig47_11338_1.

lipoate salvage II
- a [lipoyl-carrier protein]-N6-[(R)-lipoyl]-L-lysine + H2O → a [lipoyl-carrier protein]-L-lysine + (R)-lipoate in the cytosol. lipoamidase, encoded by D_herbacea_M_contig506_12045_1.

lipoate biosynthesis and incorporation III (Bacillus)
- an octanoyl-[acp] + [glycine cleavage system lipoyl-carrier protein]-L-lysine → a [glycine-cleavage complex H protein] N6-octanoyl-L-lysine + a soluble [acyl-carrier protein] + H+ in the cytosol. octanoyl:GcvH transferase, encoded by (D_herbacea_M_contig2_4819_1) or (D_herbacea_M_contig6_13303_1) or (D_herbacea_M_contig22_5895_1) or (D_herbacea_M_contig2_4819_1 and D_herbacea_M_contig6_13303_1) or (D_herbacea_M_contig704_14299_1) or (D_herbacea_M_contig2_4860_1).
- 2 S-adenosyl-L-methionine + a [lipoyl-carrier protein] N6-octanoyl-L-lysine + an [Fe-S] cluster scaffold protein carrying a [4Fe-4S]+2 cluster + 6 H+ + 2 a reduced ferredoxin [iron-sulfur] cluster → 2 S2- + 4 Fe2+ + 2 an oxidized ferredoxin [iron-sulfur] cluster + a [lipoyl-carrier protein]-N6-[(R)-dihydrolipoyl]-L-lysine + 2 5'-deoxyadenosine + 2 L-methionine + an [Fe-S] cluster scaffold protein in the cytosol. LS, encoded by (D_herbacea_M_contig79_14886_1) or (D_herbacea_M_contig9_15676_1) or (D_herbacea_M_contig14_2344_1) or (D_herbacea_M_contig204_5331_1) or (D_herbacea_M_contig69_14064_1) or (D_herbacea_M_contig126_1763_1) or (D_herbacea_M_contig80_15044_1) or (D_herbacea_M_contig325_8724_1) or (D_herbacea_M_contig44_10924_1) or (D_herbacea_M_contig204_5331_1 and D_herbacea_M_contig203_5300_1) or (D_herbacea_M_contig9_15676_1 and D_herbacea_M_contig79_14886_1) or (D_herbacea_M_contig44_10924_1 and D_herbacea_M_contig80_15044_1) or (D_herbacea_M_contig2_4819_1).

nicotine degradation I (pyridine pathway)
- 2-oxoglutaramate + H2O → 2-oxoglutarate + ammonium in the cytosol. 2-Oxoglutaramate amidohydrolase, encoded by (D_herbacea_M_contig41_10423_1) or (D_herbacea_M_contig22_5870_1) or (D_herbacea_M_contig100_358_1) or (D_herbacea_M_contig2_5003_1).
- succinate semialdehyde + NADP+ + H2O → succinate + NADPH + 2 H+ in the cytosol. Succinate-semialdehyde:NADP+ oxidoreductase, encoded by (D_herbacea_M_contig265_7162_1) or (D_herbacea_M_contig46_11218_1 and D_herbacea_M_contig46_11217_1) or (D_herbacea_M_contig46_11217_1).

jasmonic acid biosynthesis
- dioxygen + α-linolenate → 13(S)-HPOTE in the cytosol. rxn07659, encoded by (D_herbacea_M_contig79_14864_1) or (D_herbacea_M_contig216_5722_1) or (D_herbacea_M_contig216_5721_1) or (D_herbacea_M_contig154_3103_1).
- 13(S)-HPOTE → H2O + (9Z,13S,15Z)-12,13-epoxyoctadeca-9,11,15-trienoate in the cytosol. (9Z,11E,14Z)-(13S)-hydroperoxyoctadeca-9,11,14-trienoate, encoded by D_herbacea_M_contig33_8848_1.

heptadecane biosynthesis
- stearate + a soluble [acyl-carrier protein] + ATP → a stearoyl-[acp] + AMP + diphosphate in the cytosol. long-chain fatty acid [acyl-carrier-protein] ligase, encoded by D_herbacea_M_contig115_1282_1.

N1-methyl-N3-aminocarboxypropyl-pseudouridine-modified rRNA biosynthesis
- S-adenosyl-L-methionine + a 18S rRNA pseudouridine → S-adenosyl-L-homocysteine + an 18S rRNA N1-methylpseudouridine + H+ in the cytosol. 18S rRNA (pseudouridine1191-N1)-methyltransferase, encoded by D_herbacea_M_contig95_15986_1.

ginsenosides biosynthesis
- β-amyrin + 3 a reduced [NADPH-hemoprotein reductase] + 3 dioxygen → oleanolate + 3 an oxidized [NADPH-hemoprotein reductase] + 4 H2O + H+ in the cytosol. RXN-13509, encoded by D_herbacea_M_contig250_6739_1.

5-deoxystrigol biosynthesis
- 9-cis-10'-apo-β-carotenal + 2 dioxygen → carlactone + (2E,4E,6E)-7-hydroxy-4-methylhepta-2,4,6-trienal in the cytosol. 9-cis-10'-apo-beta-carotenal cleavage dioxygenase, encoded by D_herbacea_M_contig1_243_1 and D_herbacea_M_contig1_242_1.

4-hydroxy-2-nonenal detoxification
- S-(4-hydroxy-nonenal-3-yl)-L-cysteine + acetyl-CoA → 4-hydroxy-2-nonenal-N-acetyl-L-cysteine + CoA + H+ in the cytosol. RXN-13678, encoded by D_herbacea_M_contig374_9603_1.

quercetin glucoside degradation (Allium)
- quercetin 4'-O-β-D-glucoside + H2O → quercetin + D-glucopyranose in the cytosol. beta-glucosidase, encoded by (D_herbacea_M_contig9_15684_1) or (D_herbacea_M_contig128_1828_1) or (D_herbacea_M_contig15_2874_1) or (D_herbacea_M_contig2_5073_1) or (D_herbacea_M_contig39_9876_1).

phosphatidylserine biosynthesis II
- a phosphatidylethanolamine + L-serine ⇌ a phosphatidylserine + ethanolamine in the cytosol. L-1-phosphatidylethanolamine:L-serine phosphatidyltransferase, encoded by (D_herbacea_M_contig273_7435_1) or (D_herbacea_M_contig216_5717_1) or (D_herbacea_M_contig18_4180_1).

phosphatidylethanolamine biosynthesis III
- a phosphatidylethanolamine + L-serine ⇌ a phosphatidylserine + ethanolamine in the cytosol. L-1-phosphatidylethanolamine:L-serine phosphatidyltransferase, encoded by (D_herbacea_M_contig273_7435_1) or (D_herbacea_M_contig216_5717_1) or (D_herbacea_M_contig18_4180_1).

pinolenate and coniferonate biosynthesis
- a [glycerolipid]-α-linolenate + 2 a ferrocytochrome b5 + dioxygen + 2 H+ → a [glycerolipid]-coniferonate + 2 a ferricytochrome b5 + 2 H2O in the cytosol. RXN-13857, encoded by D_herbacea_M_contig154_3083_1.
- a [glycerolipid]-linoleate + 2 a ferrocytochrome b5 + dioxygen + 2 H+ → a [glycerolipid]-pinolenate + 2 a ferricytochrome b5 + 2 H2O in the cytosol. RXN-13858, encoded by D_herbacea_M_contig154_3083_1.

7-dehydroporiferasterol biosynthesis
- 22-dihydrochondrillasterol + dioxygen + 2 a ferrocytochrome b5 + 2 H+ → porifersta-5,7-dienol + 2 H2O + 2 a ferricytochrome b5 in the cytosol. RXN-13892, encoded by (D_herbacea_M_contig204_5329_1) or (D_herbacea_M_contig2_4991_1).

L-phenylalanine degradation V
- L-phenylalanine + an N10-formyltetrahydrofolate + dioxygen → 4a-hydroxy-N10-formyltetrahydrofolate + L-tyrosine in the cytosol. phenylalanine 4-monooxygenase, encoded by D_herbacea_M_contig196_4704_1.
- 4a-hydroxy-N10-formyltetrahydrofolate → an N10-formyl-7,8-dihydrofolate + H2O in the cytosol. RXN-13908, encoded by (D_herbacea_M_contig196_4704_1) or (D_herbacea_M_contig91_15822_1) or (D_herbacea_M_contig264_7130_1).

tunicamycin biosynthesis
- H2O + UMP → uridine + phosphate in the cytosol. Uridine 5'-monophosphate phosphohydrolase, encoded by (D_herbacea_M_contig180_4263_1) or (D_herbacea_M_contig59_13131_1) or (D_herbacea_M_contig13_1936_1) or (D_herbacea_M_contig52_12254_1) or (D_herbacea_M_contig18_4167_1) or (D_herbacea_M_contig522_12277_1) or (D_herbacea_M_contig223_5999_1) or (D_herbacea_M_contig22_5831_1 and D_herbacea_M_contig282_7694_1) or (D_herbacea_M_contig84_15288_1) or (D_herbacea_M_contig153_3078_1).

indole-3-acetate biosynthesis V (bacteria and fungi)
- (indol-3-yl)acetonitrile + 2 H2O → (indol-3-yl)acetate + ammonium in the cytosol. 3-Indoleacetonitrile aminohydrolase, encoded by (D_herbacea_M_contig22_5870_1) or (D_herbacea_M_contig350_9219_1).

indole glucosinolate activation (herbivore attack)
- (indol-3-yl)acetonitrile + 2 H2O → (indol-3-yl)acetate + ammonium in the cytosol. 3-Indoleacetonitrile aminohydrolase, encoded by (D_herbacea_M_contig22_5870_1) or (D_herbacea_M_contig350_9219_1).

ethylene biosynthesis II (microbes)
- H+ + H2O + (S)-1-pyrroline-5-carboxylate ⇌ L-glutamate-5-semialdehyde in the cytosol. L-glutamate 5-semialdehyde dehydratase (spontaneous), no gene assigned.
- L-glutamate-5-semialdehyde + H2O + NAD+ → L-glutamate + NADH + 2 H+ in the cytosol. L-Glutamate 5-semialdehyde:NAD+ oxidoreductase, encoded by (D_herbacea_M_contig388_9839_1) or (D_herbacea_M_contig712_14382_1).

ginkgotoxin biosynthesis
- pyridoxine 5'-phosphate + H2O → pyridoxine + phosphate in the cytosol. pyridoxine-5'-phosphate phosphohydrolase, encoded by (D_herbacea_M_contig276_7493_1) or (D_herbacea_M_contig19_4456_1 and D_herbacea_M_contig3_8069_1) or (D_herbacea_M_contig3_8069_1).

tetrahydropteridine recycling
- a 4a-hydroxytetrahydropteridine → a 6,7-dihydropteridine + H2O in the cytosol. L-Phenylalanine,tetrahydrobiopterin:oxygen oxidoreductase, encoded by (D_herbacea_M_contig91_15822_1) or (D_herbacea_M_contig196_4704_1) or (D_herbacea_M_contig264_7130_1).

5'-deoxyadenosine degradation I
- 5'-deoxyadenosine + phosphate → 5-deoxy-α-D-ribose 1-phosphate + adenine in the cytosol. RXN-14304, encoded by D_herbacea_M_contig28_7604_1.
- 5-deoxy-α-D-ribose 1-phosphate ⇌ 5-deoxy-D-ribulose 1-phosphate in the cytosol. RXN-21315, encoded by (D_herbacea_M_contig83_15252_1) or (D_herbacea_M_contig14_2352_1).

[2Fe-2S] iron-sulfur cluster biosynthesis
- a [cysteine desulfurase]-S-sulfanyl-[disordered-form scaffold protein] complex + L-cysteine → L-alanine + an S-sulfanyl-[cysteine desulfurase]-S-sulfanyl-[disordered-form scaffold protein] complex in the cytosol. RXN-14385, encoded by (D_herbacea_M_contig131_2030_1) or (D_herbacea_M_contig40_10299_1) or (D_herbacea_M_contig423_10674_1) or (D_herbacea_M_contig299_7968_1) or (D_herbacea_M_contig551_12686_1) or (D_herbacea_M_contig66_13813_1) or (D_herbacea_M_contig551_12686_1 and D_herbacea_M_contig299_7968_1 and D_herbacea_M_contig65_13741_1).
- L-cysteine + an [L-cysteine desulfurase] → L-alanine + an S-sulfanyl-[L-cysteine desulfurase] in the cytosol. IscS, encoded by (D_herbacea_M_contig40_10299_1) or (D_herbacea_M_contig131_2030_1) or (D_herbacea_M_contig423_10674_1) or (D_herbacea_M_contig551_12686_1 and D_herbacea_M_contig299_7968_1 and D_herbacea_M_contig65_13741_1) or (D_herbacea_M_contig299_7968_1) or (D_herbacea_M_contig551_12686_1) or (D_herbacea_M_contig66_13813_1).

7-(3-amino-3-carboxypropyl)-wyosine biosynthesis
- S-adenosyl-L-methionine + guanine37 in tRNAPhe → an N1-methylguanine37 in tRNAPhe + S-adenosyl-L-homocysteine + H+ in the cytosol. RXN-14517, encoded by D_herbacea_M_contig88_15514_1.
- S-adenosyl-L-methionine + 7-[(3S)-3-amino-3-carboxypropyl]-4-demethylwyosine37 in tRNAPhe → S-adenosyl-L-homocysteine + 7-[(3S)-(3-amino-3-carboxypropyl)]-wyosine37 in tRNAPhe + H+ in the cytosol. RXN-14519, encoded by D_herbacea_M_contig268_7248_1.

methylwyosine biosynthesis
- S-adenosyl-L-methionine + guanine37 in tRNAPhe → an N1-methylguanine37 in tRNAPhe + S-adenosyl-L-homocysteine + H+ in the cytosol. RXN-14517, encoded by D_herbacea_M_contig88_15514_1.

wybutosine biosynthesis
- S-adenosyl-L-methionine + 7-[(3S)-(3-amino-3-carboxypropyl)]-wyosine37 in tRNAPhe → 7-[(3S)-4-methoxy-(3-amino-3-carboxypropyl)]-wyosine37 in tRNAPhe + S-adenosyl-L-homocysteine in the cytosol. RXN-14528, encoded by D_herbacea_M_contig374_9603_1.
- S-adenosyl-L-methionine + 7-[(3S)-4-methoxy-(3-amino-3-carboxypropyl)]-wyosine37 in tRNAPhe + CO2 → wybutosine37 in tRNAPhe + S-adenosyl-L-homocysteine + 2 H+ in the cytosol. RXN-14520, encoded by D_herbacea_M_contig374_9603_1.

Escherichia coli serotype O:86 O antigen biosynthesis
- UDP-α-D-galactose + α-D-GalNAc-(1→3)-α-D-GalNAc-PP-Und → β-D-Gal-(1→3)-α-D-GalNAc-(1→3)-α-D-GalNAc-PP-Und + UDP + H+ in the cytosol. glycoprotein-N-acetylgalactosamine 3-beta-galactosyltransferase, encoded by (D_herbacea_M_contig133_2132_1) or (D_herbacea_M_contig253_6771_1) or (D_herbacea_M_contig218_5805_1) or (D_herbacea_M_contig143_2593_1) or (D_herbacea_M_contig26_7012_1).

Escherichia coli serotype O:127 O antigen biosynthesis
- UDP-α-D-galactose + α-D-GalNAc-(1→3)-α-D-GalNAc-PP-Und → β-D-Gal-(1→3)-α-D-GalNAc-(1→3)-α-D-GalNAc-PP-Und + UDP + H+ in the cytosol. glycoprotein-N-acetylgalactosamine 3-beta-galactosyltransferase, encoded by (D_herbacea_M_contig133_2132_1) or (D_herbacea_M_contig253_6771_1) or (D_herbacea_M_contig218_5805_1) or (D_herbacea_M_contig143_2593_1) or (D_herbacea_M_contig26_7012_1).

N6-L-threonylcarbamoyladenosine37-modified tRNA biosynthesis
- L-threonine + hydrogencarbonate + ATP ⇌ (L-threonylcarbamoyl)adenylate + H2O + diphosphate in the cytosol. ATP:L-threonyl,bicarbonate adenylyltransferase, encoded by D_herbacea_M_contig231_6308_1.
- (L-threonylcarbamoyl)adenylate + an adenine37 in tRNA → an N6-L-threonylcarbamoyladenine37 in tRNA + AMP + H+ in the cytosol. RXN-14570, encoded by (D_herbacea_M_contig89_15558_1) or (D_herbacea_M_contig388_9845_1) or (D_herbacea_M_contig69_13999_1).

beta-D-glucuronide and D-glucuronate degradation
- D-glucopyranuronate ⇌ aldehydo-D-glucuronate in the cytosol. RXN-14693, no gene assigned.

oleate beta-oxidation (reductase-dependent, yeast)
- (3E,5Z)-tetradeca-3,5-dienoyl-CoA ⇌ (2E,4E)-tetradeca-2,4-dienoyl-CoA in the cytosol. delta(3,5)-delta(2,4)-dienoyl-CoA isomerase, encoded by (D_herbacea_M_contig212_5643_1 and D_herbacea_M_contig27_7319_1) or (D_herbacea_M_contig212_5643_1) or (D_herbacea_M_contig27_7319_1).

L-ascorbate biosynthesis V (euglena, D-galacturonate pathway)
- D-galactopyranuronate ⇌ aldehydo-D-galacturonate in the cytosol. RXN-14753, no gene assigned.
- UDP-α-D-glucuronate ⇌ UDP-α-D-galacturonate in the cytosol. UDPglucuronate 4-epimerase, encoded by (D_herbacea_M_contig103_509_1) or (D_herbacea_M_contig140_2449_1 and D_herbacea_M_contig15_2841_1).

D-galacturonate degradation IV
- D-galactopyranuronate ⇌ aldehydo-D-galacturonate in the cytosol. RXN-14753, no gene assigned.

lincomycin A biosynthesis
- keto-D-fructose 6-phosphate ⇌ β-D-fructofuranose 6-phosphate in the cytosol. RXN-14812, no gene assigned.

(5R)-carbapenem carboxylate biosynthesis
- an electron-transfer quinone + L-proline → an electron-transfer quinol + H+ + (S)-1-pyrroline-5-carboxylate in the cytosol. RXN-14903, encoded by D_herbacea_M_contig45_11097_1.

phospholipid remodeling (phosphatidate, yeast)
- oleoyl-CoA + 1-oleoyl-sn-glycerol 3-phosphate → bisoleoyl phosphatidate + CoA in the cytosol. RXN-15043, encoded by (D_herbacea_M_contig86_15425_1) or (D_herbacea_M_contig300_8200_1) or (D_herbacea_M_contig303_8235_1) or (D_herbacea_M_contig57_12904_1) or (D_herbacea_M_contig229_6130_1) or (D_herbacea_M_contig201_5272_1) or (D_herbacea_M_contig280_7657_1) or (D_herbacea_M_contig23_6187_1) or (D_herbacea_M_contig73_14463_1) or (D_herbacea_M_contig5_11843_1 and D_herbacea_M_contig5_11845_1) or (D_herbacea_M_contig300_8200_1 and D_herbacea_M_contig229_6130_1) or (D_herbacea_M_contig5_11815_1) or (D_herbacea_M_contig70_14257_1) or (D_herbacea_M_contig269_7274_1) or (D_herbacea_M_contig278_7545_1) or (D_herbacea_M_contig41_10458_1) or (D_herbacea_M_contig99_16247_1) or (D_herbacea_M_contig225_6043_1) or (D_herbacea_M_contig66_13833_1).
- bisoleoyl phosphatidate + H2O → 1-oleoyl-sn-glycerol 3-phosphate + oleate + H+ in the cytosol. phospholipase A2, encoded by (D_herbacea_M_contig300_8200_1) or (D_herbacea_M_contig2_4912_1) or (D_herbacea_M_contig22_5895_1) or (D_herbacea_M_contig57_12904_1) or (D_herbacea_M_contig537_12442_1 and D_herbacea_M_contig129_1846_1 and D_herbacea_M_contig129_1847_1) or (D_herbacea_M_contig229_6130_1) or (D_herbacea_M_contig300_8200_1 and D_herbacea_M_contig229_6130_1) or (D_herbacea_M_contig211_5638_1) or (D_herbacea_M_contig513_12146_1) or (D_herbacea_M_contig167_3659_1) or (D_herbacea_M_contig468_11308_1) or (D_herbacea_M_contig97_16153_1) or (D_herbacea_M_contig536_12437_1) or (D_herbacea_M_contig97_16154_1).

bombykol biosynthesis
- palmitoyl-CoA + 2 a ferrocytochrome b5 + dioxygen + 2 H+ → (11Z)-hexadecenoyl-CoA + 2 a ferricytochrome b5 + 2 H2O in the cytosol. palmitoyl-CoA Z11-desaturase, encoded by (D_herbacea_M_contig154_3083_1) or (D_herbacea_M_contig236_6389_1).

L-threonine degradation I
- (2Z)-2-aminobut-2-enoate → 2-iminobutanoate in the cytosol. RXN-15121, no gene assigned.
- 2-iminobutanoate + H2O + H+ → 2-oxobutanoate + ammonium in the cytosol. RXN-15123, encoded by (D_herbacea_M_contig105_651_1 and D_herbacea_M_contig105_650_1) or (D_herbacea_M_contig320_8650_1).

L-methionine degradation II
- (2Z)-2-aminobut-2-enoate → 2-iminobutanoate in the cytosol. RXN-15121, no gene assigned.
- 2-iminobutanoate + H2O + H+ → 2-oxobutanoate + ammonium in the cytosol. RXN-15123, encoded by (D_herbacea_M_contig105_651_1 and D_herbacea_M_contig105_650_1) or (D_herbacea_M_contig320_8650_1).

felinine and 3-methyl-3-sulfanylbutan-1-ol biosynthesis
- 2-aminoprop-2-enoate → 2-iminopropanoate in the cytosol. RXN-15124, no gene assigned.
- 2-iminopropanoate + H2O → pyruvate + ammonium in the cytosol. RXN-15127, encoded by (D_herbacea_M_contig105_651_1 and D_herbacea_M_contig105_650_1) or (D_herbacea_M_contig320_8650_1).

L-serine degradation
- 2-aminoprop-2-enoate → 2-iminopropanoate in the cytosol. RXN-15124, no gene assigned.
- 2-iminopropanoate + H2O → pyruvate + ammonium in the cytosol. RXN-15127, encoded by (D_herbacea_M_contig105_651_1 and D_herbacea_M_contig105_650_1) or (D_herbacea_M_contig320_8650_1).

D-serine degradation
- 2-aminoprop-2-enoate → 2-iminopropanoate in the cytosol. RXN-15124, no gene assigned.
- 2-iminopropanoate + H2O → pyruvate + ammonium in the cytosol. RXN-15127, encoded by (D_herbacea_M_contig105_651_1 and D_herbacea_M_contig105_650_1) or (D_herbacea_M_contig320_8650_1).

L-cysteine degradation II
- 2-aminoprop-2-enoate → 2-iminopropanoate in the cytosol. RXN-15124, no gene assigned.
- 2-iminopropanoate + H2O → pyruvate + ammonium in the cytosol. RXN-15127, encoded by (D_herbacea_M_contig105_651_1 and D_herbacea_M_contig105_650_1) or (D_herbacea_M_contig320_8650_1).

L-tryptophan degradation II (via pyruvate)
- 2-aminoprop-2-enoate → 2-iminopropanoate in the cytosol. RXN-15124, no gene assigned.
- 2-iminopropanoate + H2O → pyruvate + ammonium in the cytosol. RXN-15127, encoded by (D_herbacea_M_contig105_651_1 and D_herbacea_M_contig105_650_1) or (D_herbacea_M_contig320_8650_1).

protein O-[N-acetyl]-glucosylation
- UDP-N-acetyl-α-D-glucosamine + a [protein]-(L-serine/L-threonine) → UDP + a [protein] N-acetyl-β-D-glucosaminy-(L-serine/L-threonine) + H+ in the cytosol. RXN-15205, encoded by (D_herbacea_M_contig26_6954_1) or (D_herbacea_M_contig241_6527_1) or (D_herbacea_M_contig32_8579_1) or (D_herbacea_M_contig241_6528_1) or (D_herbacea_M_contig26_6980_1) or (D_herbacea_M_contig26_6979_1) or (D_herbacea_M_contig32_8579_1 and D_herbacea_M_contig43_10721_1) or (D_herbacea_M_contig26_6980_1 and D_herbacea_M_contig26_6981_1) or (D_herbacea_M_contig118_1374_1) or (D_herbacea_M_contig77_14736_1) or (D_herbacea_M_contig184_4378_1) or (D_herbacea_M_contig53_12394_1) or (D_herbacea_M_contig9_15636_1) or (D_herbacea_M_contig152_3006_1) or (D_herbacea_M_contig50_11939_1) or (D_herbacea_M_contig244_6561_1) or (D_herbacea_M_contig20_5173_1).

sphingolipid biosynthesis (mammals)
- a sphingosine ceramide + a phosphatidylcholine → an N-acyl-sphingosylphosphorylcholine + a 1,2-diacyl-sn-glycerol in the cytosol. ceramide:phosphatidylcholine cholinephosphotransferase, encoded by D_herbacea_M_contig85_15346_1 and D_herbacea_M_contig47_11348_1.
- an N-acyl-sphingosylphosphorylcholine + H2O → a sphingosine ceramide + phosphocholine + H+ in the cytosol. Sphingomyelin cholinephosphohydrolase, encoded by (D_herbacea_M_contig65_13747_1) or (D_herbacea_M_contig212_5651_1).

sphingomyelin metabolism
- a sphingosine ceramide + a phosphatidylcholine → an N-acyl-sphingosylphosphorylcholine + a 1,2-diacyl-sn-glycerol in the cytosol. ceramide:phosphatidylcholine cholinephosphotransferase, encoded by D_herbacea_M_contig85_15346_1 and D_herbacea_M_contig47_11348_1.
- an N-acyl-sphingosylphosphorylcholine + H2O → a sphingosine ceramide + phosphocholine + H+ in the cytosol. Sphingomyelin cholinephosphohydrolase, encoded by (D_herbacea_M_contig65_13747_1) or (D_herbacea_M_contig212_5651_1).

gliotoxin biosynthesis
- 3-benzyl-3,6 -bis(cysteinylglycine)- 6-(hydroxymethyl)-diketopiperazine + 2 H2O → 3-benzyl-3,6 -bis(cysteinyl)- 6-(hydroxymethyl)-diketopiperazine + 2 glycine in the cytosol. RXN-15682, encoded by (D_herbacea_M_contig166_3623_1 and D_herbacea_M_contig166_3622_1) or (D_herbacea_M_contig166_3623_1) or (D_herbacea_M_contig166_3622_1).
- 3-benzyl-3,6 -dithio-6-(hydroxymethyl)-diketopiperazine + dioxygen → 3-benzyl-3,6 -disulfide-6-(hydroxymethyl)-diketopiperazine + hydrogen peroxide in the cytosol. FAD-dependent 3-benzyl-3,6 -dithio-6-(hydroxymethyl)-diketopiperazine dithiol oxidase, encoded by (D_herbacea_M_contig51_12138_1) or (D_herbacea_M_contig304_8253_1) or (D_herbacea_M_contig251_6759_1) or (D_herbacea_M_contig89_15565_1) or (D_herbacea_M_contig110_1027_1) or (D_herbacea_M_contig266_7190_1) or (D_herbacea_M_contig89_15564_1) or (D_herbacea_M_contig304_8254_1) or (D_herbacea_M_contig304_8258_1) or (D_herbacea_M_contig72_14416_1) or (D_herbacea_M_contig72_14415_1).

nitrate reduction IX (dissimilatory)
- a menaquinone + sn-glycerol 3-phosphate → a menaquinol + glycerone phosphate in the cytosol. RXN-15740, encoded by (D_herbacea_M_contig51_12115_1) or (D_herbacea_M_contig149_2816_1) or (D_herbacea_M_contig542_12578_1) or (D_herbacea_M_contig253_6771_1).

glycerol-3-phosphate to hydrogen peroxide electron transport
- a menaquinone + sn-glycerol 3-phosphate → a menaquinol + glycerone phosphate in the cytosol. RXN-15740, encoded by (D_herbacea_M_contig51_12115_1) or (D_herbacea_M_contig149_2816_1) or (D_herbacea_M_contig542_12578_1) or (D_herbacea_M_contig253_6771_1).

nitrate reduction I (denitrification)
- nitrite + a reduced cytochrome c551 + 2 H+ ⇌ an oxidized cytochrome c551 + nitric oxide + H2O in the extracellular. nitrite reductase (NO-forming), encoded by (D_herbacea_M_contig700_14293_1) or (D_herbacea_M_contig373_9597_1) or (D_herbacea_M_contig255_6840_1).

starch degradation I
- a linear malto-oligosaccharide + H2O → β-maltose in the cytosol. RXN-15909, encoded by (D_herbacea_M_contig47_11347_1) or (D_herbacea_M_contig413_10526_1).
- maltose + H2O → 2 D-glucopyranose in the cytosol. alpha-D-Glucoside glucohydrolase, encoded by (D_herbacea_M_contig156_3135_1) or (D_herbacea_M_contig78_14825_1) or (D_herbacea_M_contig21_5555_1).

stigma estolide biosynthesis
- H2O + 1-[18-hydroxyoeoyl]-2-[18-hydroxy-lioleoyl]-sn-glycerol 3-phosphate → 1-[18-hydroxyoeoyl]-2-[18-hydroxy-linoleoyl]-sn-glycerol + phosphate in the cytosol. RXN-16121, encoded by (D_herbacea_M_contig505_12034_1) or (D_herbacea_M_contig5_11897_1) or (D_herbacea_M_contig33_8858_1) or (D_herbacea_M_contig109_809_1) or (D_herbacea_M_contig56_12733_1 and D_herbacea_M_contig19_4507_1) or (D_herbacea_M_contig101_433_1) or (D_herbacea_M_contig19_4507_1) or (D_herbacea_M_contig56_12733_1).

sulfide oxidation III (to sulfite)
- S-sulfinatoglutathione + H2O → glutathione + sulfite + H+ in the cytosol. RXN-16574, no gene assigned.

sulfur oxidation I (aerobic)
- S-sulfinatoglutathione + H2O → glutathione + sulfite + H+ in the cytosol. RXN-16574, no gene assigned.

protein N-glycosylation (Haloferax volcanii)
- ω-saturated C55 dolichol phosphate + GDP-α-D-mannose → β-D-mannosyl-(C55 ω-saturated dolichyl phosphate) + GDP in the cytosol. RXN-16602, encoded by (D_herbacea_M_contig26_6993_1) or (D_herbacea_M_contig11_928_1) or (D_herbacea_M_contig277_7522_1).